D-ribose degradation in Sporolactobacillus nakayamae

Class: Carbohydrate metabolism. Proteins placed by automatic annotation (unreviewed entries).

Sub-pathway: D-ribose 5-phosphate from beta-D-ribopyranose
Step 2 of 2: ribokinase (EC 2.7.1.15). Genes: rbsK (SAMN02982927_03017, A0A1I2VAZ6)
  D-ribose + ATP = D-ribose 5-phosphate + ADP + H(+) [RHEA:13697]
